Organism: Triticum dicoccoides
Source: MapMan bin assignment (PLAZA 5.0)

Genes assigned to this bin (2):
- TRIDC7AG021460
- TRIDC7BG011520

MapMan bin: Cellular respiration > oxidative phosphorylation > alternative NAD(P)H dehydrogenase activities > type-II NAD(P)H dehydrogenase activities > NAD(P)H dehydrogenase (NDC)
Identifier: 2.4.2.1.3
Parent bin: Cellular respiration > oxidative phosphorylation > alternative NAD(P)H dehydrogenase activities > type-II NAD(P)H dehydrogenase activities
